Organism: Aquilegia oxysepala
Source: MapMan bin assignment (PLAZA 5.0)

Genes assigned to this bin (1):
- Aqoxy3G03051

MapMan bin: RNA processing > organelle machinery > RNA modification > C-to-U RNA editing > PPR-type RNA editing factor activities > RNA editing factor (COD1)
Identifier: 16.11.3.3.4.63
Parent bin: RNA processing > organelle machinery > RNA modification > C-to-U RNA editing > PPR-type RNA editing factor activities
